Pcoprophilum (Penicillium-GEMs): genome-scale metabolic model of Penicillium coprophilum

The model has 2444 reactions, 2897 metabolites and 1550 genes. Metabolites by compartment: CCO-CYTOSOL 2382, CCO-MIT-LUM 194, CCO-PERI-BAC 153, CCO-EXTRACELLULAR 81, CCO-IN 19, CCO-RGH-ER-LUM 17, CCO-BOUNDARY 13, CCO-OUT 11, CCO-MIT-IMEM 7, CCO-PM-BAC-NEG 6, CCO-PEROX-MEM 6, CCO-OUT-CCO-IN 4, unstated 2, CCO-GOLGI-LUM 1, CCO-CHLOR-STR 1.
The model file names no subsystems; reactions are grouped by the subsystem or pathway that their identifiers have in BiGG, VMH, KEGG or MetaCyc, so a group may be only a fragment of its pathway.

Subsystems (reactions, genes):
- Reactions with no subsystem: 942, 647
- Transport: 155, 126
- superpathway of chorismate metabolism: 26, 23
- Transport, plasma membrane: 22, 0
- superpathway of purine nucleotides de novo biosynthesis II: 20, 13
- tRNA charging: 17, 19
- superpathway of ergosterol biosynthesis I: 16, 19
- Purine metabolism: 14, 19
- superpathway of branched chain amino acid biosynthesis: 12, 14
- homolactic fermentation: 10, 11
- Formation of biomass: 10, 0
- griseofulvin biosynthesis: 9, 7
- L-histidine biosynthesis: 9, 4
- versicolorin B biosynthesis: 9, 11
- stipitatate biosynthesis: 8, 7
- L-arginine biosynthesis I (via L-ornithine): 8, 10
- flavin biosynthesis II (archaea): 8, 4
- adenosylcobalamin biosynthesis II (aerobic): 8, 6
- tRNA methylation (yeast): 8, 9
- superpathway of histidine, purine, and pyrimidine biosynthesis: 8, 8
- Pyrimidine metabolism: 8, 7
- ergotamine biosynthesis: 7, 14
- L-lysine biosynthesis IV: 7, 7
- superpathway of phospholipid biosynthesis II (plants): 7, 6
- (8E,10E)-dodeca-8,10-dienol biosynthesis: 7, 7
- Phenylalanine metabolism: 7, 11
- Calvin-Benson-Bassham cycle: 7, 4
- NAD de novo biosynthesis II (from tryptophan): 7, 7
- superpathway of fatty acid biosynthesis II (plant): 7, 5
- superpathway of pentose and pentitol degradation: 6, 7
- detoxification of reactive carbonyls in chloroplasts: 6, 3
- palmitate biosynthesis I (animals and fungi): 6, 1
- (1'S,5'S)-averufin biosynthesis: 6, 6
- Cysteine and methionine metabolism: 6, 8
- 2,5-xylenol and 3,5-xylenol degradation: 6, 8
- echinocandin B biosynthesis: 6, 2
- bile acid biosynthesis, neutral pathway: 6, 3
- anditomin biosynthesis: 6, 10
- noradrenaline and adrenaline degradation: 6, 3
- colanic acid building blocks biosynthesis: 6, 5
- Ac/N-end rule pathway: 6, 2
- patulin biosynthesis: 5, 4
- superpathway of phospholipid biosynthesis I (bacteria): 5, 3
- fusarin C biosynthesis: 5, 3
- superpathway of trichothecene biosynthesis: 5, 6
- L-isoleucine degradation I: 5, 9
- viridicatumtoxin biosynthesis: 5, 5
- ubiquinol-6 bypass biosynthesis (eukaryotic): 5, 1
- sphingolipid recycling and degradation (yeast): 5, 3
- fatty acid salvage: 5, 11
- tryptoquialanine biosynthesis: 5, 5
- 8-O-methylfusarubin biosynthesis: 5, 2
- fatty acid beta-oxidation I: 5, 6
- L-valine degradation I: 5, 9
- very long chain fatty acid biosynthesis II: 5, 2
- pyrimidine deoxyribonucleotides de novo biosynthesis III: 5, 3
- superpathway of allantoin degradation in yeast: 5, 4
- citreoisocoumarin and bikisocoumarin biosynthesis: 4, 1
- stellatic acid biosynthesis: 4, 0
- saframycin A biosynthesis: 4, 2
- trans-4-hydroxy-L-proline degradation I: 4, 7
- calonectrin biosynthesis: 4, 5
- N10-formyl-tetrahydrofolate biosynthesis: 4, 3
- 10-cis-heptadecenoyl-CoA degradation (yeast): 4, 3
- superpathway of purines degradation in plants: 4, 3
- suberin monomers biosynthesis: 4, 7
- purine deoxyribonucleosides degradation I: 4, 2
- purine nucleobases degradation I (anaerobic): 4, 4
- hydroxylated fatty acid biosynthesis (plants): 4, 2
- Glycine, serine and threonine metabolism: 4, 6
- sterol:steryl ester interconversion (yeast): 4, 2
- sphingolipid biosynthesis (plants): 4, 4
- gliotoxin biosynthesis: 4, 4
- coenzyme A biosynthesis I (prokaryotic): 4, 0
- paspaline biosynthesis: 4, 2
- chlorinated phenols degradation: 4, 1
- purine deoxyribonucleosides salvage: 4, 2
- ubiquinol-6 biosynthesis from 4-aminobenzoate (yeast): 4, 3
- pyridoxal 5'-phosphate salvage I: 4, 2
- L-leucine degradation I: 4, 8
- gliotoxin inactivation: 3, 2
- fusaridione A biosynthesis: 3, 3
- L-arginine degradation VI (arginase 2 pathway): 3, 2
- biotin biosynthesis I: 3, 3
- superpathway of N-acetylglucosamine, N-acetylmannosamine and N-acetylneuraminate degradation: 3, 3
- Benzoate degradation: 3, 3
- gluconeogenesis I: 3, 2
- ajugose biosynthesis II (galactinol-independent): 3, 1
- uracil degradation I (reductive): 3, 3
- gibberellin biosynthesis IV (Gibberella fujikuroi): 3, 2
- fumitremorgin C biosynthesis: 3, 4
- L-lysine biosynthesis I: 3, 3
- Aminobenzoate degradation: 3, 3
- Fatty acid elongation: 3, 3
- L-tyrosine degradation I: 3, 3
- pyruvate fermentation to hexanol (engineered): 3, 4
- Propanoate metabolism: 3, 2
- pyruvate fermentation to butanoate: 3, 3
- L-rhamnose degradation II: 3, 3
- brassicicene C biosynthesis: 3, 7
- 3-phosphoinositide degradation: 3, 3
- Pentose and glucuronate interconversions: 3, 2
- phosphopantothenate biosynthesis I: 3, 4
- cholesterol biosynthesis II (via 24,25-dihydrolanosterol): 3, 3
- phenolphthiocerol biosynthesis: 3, 2
- fumiquinazoline D biosynthesis: 3, 3
- ketogluconate metabolism: 3, 1
- O-antigen building blocks biosynthesis (E. coli): 3, 2
- L-alanine degradation II (to D-lactate): 3, 4
- pyrimidine deoxyribonucleotides de novo biosynthesis II: 3, 0
- 3-hydroxy-L-homotyrosine biosynthesis: 3, 3
- spermine and spermidine degradation I: 3, 3
- Glyoxylate and dicarboxylate metabolism: 3, 5
- nivalenol biosynthesis: 3, 4
- 3-phosphoinositide biosynthesis: 3, 4
- pyridine nucleotide cycling (plants): 3, 3
- holomycin biosynthesis: 3, 2
- glycyrrhetinate biosynthesis: 3, 1
- superpathway of methylglyoxal degradation: 3, 4
- biotin biosynthesis II: 3, 2
- Pyruvate metabolism: 3, 3
- dechlorogriseofulvin biosynthesis: 3, 3
- fumigaclavine biosynthesis: 3, 3
- oleate beta-oxidation (reductase-dependent, yeast): 3, 2
- formaldehyde oxidation II (glutathione-dependent): 3, 3
- [2Fe-2S] iron-sulfur cluster biosynthesis: 3, 3
- xyloglucan degradation II (exoglucanase): 3, 1
- lolitrem B biosynthesis: 3, 1
- alkane oxidation: 3, 3
- superpathway of fatty acid biosynthesis initiation (E. coli): 3, 4
- propane degradation I: 3, 4
- pentose phosphate pathway (oxidative branch) I: 3, 4
- 2-methylcitrate cycle II: 3, 3
- (-)-dehydrodiconiferyl alcohol degradation: 3, 2
- fatty acid alpha-oxidation II: 3, 7
- 2,4-dinitrotoluene degradation: 3, 6
- methyl phomopsenoate biosynthesis: 2, 0
- mixed acid fermentation: 2, 1
- spermine biosynthesis: 2, 2
- mitochondrial L-carnitine shuttle: 2, 2
- m-cresol degradation: 2, 3
- L-citrulline biosynthesis: 2, 2
- unsaturated, even numbered fatty acid beta-oxidation: 2, 2
- Glycolysis / Gluconeogenesis: 2, 2
- formaldehyde assimilation I (serine pathway): 2, 2
- L-methionine biosynthesis I: 2, 2
- choline degradation II: 2, 1
- superpathway of acetate utilization and formation: 2, 2
- fatty acid alpha-oxidation III: 2, 4
- glutathione biosynthesis: 2, 3
- superpathway of acetyl-CoA biosynthesis: 2, 3
- diploterol and cycloartenol biosynthesis: 2, 1
- fumitremorgin A biosynthesis: 2, 2
- ophiobolin F biosynthesis: 2, 2
- D-galactose detoxification: 2, 2
- diacylglycerol and triacylglycerol biosynthesis: 2, 2
- D-myo-inositol (1,4,5)-trisphosphate biosynthesis: 2, 2
- nicotinate degradation III: 2, 2
- L-cysteine biosynthesis I: 2, 3
- superpathway of glycol metabolism and degradation: 2, 2
- 2-aminoethylphosphonate degradation III: 2, 4
- anhydromuropeptides recycling II: 2, 2
- L-tryptophan degradation VI (via tryptamine): 2, 2
- ethylene biosynthesis I (plants): 2, 2
- gramicidin S biosynthesis: 2, 1
- 2-oxoglutarate decarboxylation to succinyl-CoA: 2, 2
- L-cysteine biosynthesis IX (Trichomonas vaginalis): 2, 3
- methylglyoxal degradation VI: 2, 10
- galactitol degradation: 2, 2
- superpathway of NAD biosynthesis in eukaryotes: 2, 2
- icosapentaenoate biosynthesis I (lower eukaryotes): 2, 2
- S-methyl-5-thio-alpha-D-ribose 1-phosphate degradation I: 2, 2
- gamma-glutamyl cycle: 2, 6
- L-lysine degradation V: 2, 4
- phosphatidate biosynthesis (yeast): 2, 3
- glycogen biosynthesis II (from UDP-D-Glucose): 2, 1
- Fatty Acid Degradation: 2, 2
- phospholipid remodeling (phosphatidylethanolamine, yeast): 2, 2
- oleandomycin activation/inactivation: 2, 2
- solasodine glycosylation: 2, 4
- nitroglycerin degradation: 2, 2
- L-cysteine biosynthesis III (from L-homocysteine): 2, 3
- anaerobic aromatic compound degradation (Thauera aromatica): 2, 3
- equisetin biosynthesis: 2, 2
- D-galactose degradation IV: 2, 2
- L-leucine degradation III: 2, 3
- Inositol phosphate metabolism: 2, 3
- penicillin G and penicillin V biosynthesis: 2, 2
- L-cysteine degradation III: 2, 2
- arsenate detoxification I (glutaredoxin): 2, 1
- L-methionine biosynthesis III: 2, 2
- superpathway of L-cysteine biosynthesis (fungi): 2, 2
- apicidin biosynthesis: 2, 2
- L-cysteine degradation I: 2, 2
- sphingosine and sphingosine-1-phosphate metabolism: 2, 2
- cyanate degradation: 2, 1
- deoxynivalenol biosynthesis: 2, 1
- cyanide detoxification I: 2, 1
- trans-zeatin biosynthesis: 2, 1
- ammonia assimilation cycle III: 2, 2
- 4-hydroxyphenylacetate degradation: 2, 4
- aflatrem biosynthesis: 2, 1
- chanoclavine I aldehyde biosynthesis: 2, 3
- aurofusarin biosynthesis: 2, 1
- superpathway of 4-aminobutanoate degradation: 2, 4
- lovastatin biosynthesis: 2, 3
- adenine and adenosine salvage I: 2, 2
- 3-hydroxypropanoate cycle: 2, 5
- Glycerolipid metabolism: 2, 2
- alpha-cyclopiazonate biosynthesis: 2, 3
- phytate degradation I: 2, 2
- protein ubiquitination: 2, 2
- Linoleic acid metabolism: 2, 2
- resorcinol degradation: 2, 3
- superpathway of ubiquinol-6 biosynthesis (eukaryotic): 2, 2
- 4-hydroxyacetophenone degradation: 2, 2
- beta-alanine biosynthesis I: 2, 10
- superpathway of L-arginine, putrescine, and 4-aminobutanoate degradation: 2, 10
- Fructose and mannose metabolism: 2, 2
- thiazole biosynthesis III (eukaryotes): 2, 1
- fatty acid alpha-oxidation I: 2, 1
- astaxanthin biosynthesis (bacteria, fungi, algae): 2, 3
- superpathway of pyrimidine ribonucleosides salvage: 2, 2
- L-arabinose degradation I: 2, 3
- phospholipases: 2, 2
- pyrimidine deoxyribonucleosides degradation: 2, 2
- aromatic biogenic amine degradation (bacteria): 2, 2
- 10-trans-heptadecenoyl-CoA degradation (reductase-dependent, yeast): 2, 2
- Glycerophospholipid metabolism: 2, 1
- 4-toluenesulfonate degradation I: 2, 1
- octane oxidation: 2, 2
- phytol degradation: 2, 6
- (R)- and (S)-3-hydroxybutanoate biosynthesis (engineered): 2, 1
- myo-inositol biosynthesis: 2, 1
- 4-methyl-proline biosynthesis: 2, 2
- dibenzothiophene desulfurization: 2, 1
- gamma-resorcylate degradation II: 2, 2
- D-galacturonate degradation III: 2, 2
- cyclohexanol degradation: 2, 2
- L-threonine biosynthesis: 2, 3
- heterolactic fermentation: 2, 2
- aflatoxins B2 and G2 biosynthesis: 2, 2
- aromatic  glucosinolate activation: 2, 1
- Novobiocin biosynthesis: 2, 2
- retinol biosynthesis: 2, 8
- icosapentaenoate biosynthesis V (8-desaturase, lower eukaryotes): 2, 2
- stearate biosynthesis I (animals and fungi): 2, 3
- UDP-N-acetyl-D-galactosamine biosynthesis II: 2, 2
- fructose 2,6-bisphosphate biosynthesis: 2, 2
- 6-gingerol analog biosynthesis (engineered): 2, 2
- 9-cis, 11-trans-octadecadienoyl-CoA degradation (isomerase-dependent, yeast): 2, 1
- curcumin degradation: 2, 2
- superpathway of guanine and guanosine salvage: 2, 2
- pterocarpan phytoalexins modification (maackiain, medicarpin, pisatin, phaseollin): 2, 1
- siroheme biosynthesis: 2, 1
- protein O-mannosylation I (yeast): 2, 4
- superpathway of coenzyme A biosynthesis III (mammals): 2, 1
- Phenylpropanoid biosynthesis: 2, 4
- 2,2'-dihydroxybiphenyl degradation: 2, 1
- superpathay of heme b biosynthesis from glutamate: 2, 1
- photorespiration: 2, 3
- nitrate reduction V (assimilatory): 2, 2
- paxilline and diprenylpaxilline biosynthesis: 2, 2
- nucleoside and nucleotide degradation (archaea): 2, 2
- papaverine biosynthesis: 2, 2
- formaldehyde oxidation IV (thiol-independent): 1, 1
- thiamine diphosphate biosynthesis III (Staphylococcus): 1, 1
- jasmonic acid biosynthesis: 1, 1
- acetoacetate degradation (to acetyl CoA): 1, 2
- superpathway of cytosolic glycolysis (plants), pyruvate dehydrogenase and TCA cycle: 1, 3
- Transport, mitochondrial membrane: 1, 0
- glycogen biosynthesis III (from alpha-maltose 1-phosphate): 1, 5
- superpathway of cholesterol degradation I (cholesterol oxidase): 1, 2
- glycerol degradation I: 1, 2
- emetine biosynthesis: 1, 1
- inositol diphosphates biosynthesis: 1, 1
- adenine and adenosine salvage VI: 1, 1
- melibiose degradation: 1, 1
- bile acid 7beta-dehydroxylation: 1, 4
- glucose degradation (oxidative): 1, 2
- phosphatidylglycerol degradation: 1, 1
- TCA cycle IV (2-oxoglutarate decarboxylase): 1, 1
- ectoine biosynthesis: 1, 0
- acetyl-CoA biosynthesis II (NADP-dependent pyruvate dehydrogenase): 1, 1
- pyrimidine deoxyribonucleotide phosphorylation: 1, 1
- mycobacterial sulfolipid biosynthesis: 1, 0
- L-lysine fermentation to acetate and butanoate: 1, 1
- ferrichrome biosynthesis: 1, 2
- heme b biosynthesis II (anaerobic): 1, 1
- taurine degradation I: 1, 1
- Pentose phosphate pathway: 1, 1
- 2-hydroxybiphenyl degradation: 1, 1
- 2-deoxy-D-glucose 6-phosphate degradation: 1, 1
- tunicamycin biosynthesis: 1, 1
- superpathway of taurine degradation: 1, 5
- superpathway of pyrimidine deoxyribonucleotides de novo biosynthesis (E. coli): 1, 1
- di-homo-gamma-linolenate metabolites biosynthesis: 1, 1
- creatinine degradation II: 1, 1
- L-arginine degradation I (arginase pathway): 1, 1
- alpha-tocopherol degradation: 1, 3
- glycerol degradation V: 1, 2
- L-ornithine biosynthesis II: 1, 1
- pyridoxal 5'-phosphate biosynthesis II: 1, 2
- farnesylcysteine salvage pathway: 1, 1
- 2-propylphenol degradation: 1, 1
- gibberellin biosynthesis III (early C-13 hydroxylation): 1, 1
- benzoyl-CoA degradation I (aerobic): 1, 1
- xanthine and xanthosine salvage: 1, 1
- queuosine biosynthesis: 1, 1
- UMP biosynthesis III: 1, 1
- acetyl-CoA fermentation to butanoate II: 1, 1
- trehalose biosynthesis I: 1, 5
- aflatoxins B1 and G1 biosynthesis: 1, 1
- 2-nitrobenzoate degradation I: 1, 1
- pyruvate fermentation to acetate VIII: 1, 1
- quinate degradation II: 1, 1
- Vitamin B6 metabolism: 1, 1
- anhydromuropeptides recycling I: 1, 1
- indole-3-acetate biosynthesis V (bacteria and fungi): 1, 1
- L-phenylalanine degradation IV (mammalian, via side chain): 1, 1
- catechol degradation to beta-ketoadipate: 1, 1
- D-arabinose degradation I: 1, 7
- L-serine biosynthesis II: 1, 1
- trehalose degradation V: 1, 2
- clavulanate biosynthesis: 1, 1
- Lysine degradation: 1, 0
- Thiamine metabolism: 1, 1
- myo-, chiro- and scyllo-inositol degradation: 1, 2
- caffeine degradation V (bacteria, via trimethylurate): 1, 1
- L-arginine degradation (Stickland reaction): 1, 1
- rutin degradation: 1, 1
- glycine betaine biosynthesis III (plants): 1, 2
- actinomycin D biosynthesis: 1, 1
- pyrimidine ribonucleosides salvage I: 1, 1
- L-tryptophan degradation XI (mammalian, via kynurenine): 1, 1
- toxoflavin biosynthesis: 1, 1
- superpathway of (Kdo)2-lipid A biosynthesis: 1, 1
- Porphyrin and chlorophyll metabolism: 1, 1
- reductive TCA cycle I: 1, 1
- ergothioneine biosynthesis II (fungi): 1, 1
- Bisphenol degradation: 1, 1
- sterigmatocystin biosynthesis: 1, 1
- ADP-L-glycero-beta-D-manno-heptose biosynthesis: 1, 1
- creatinine degradation I: 1, 1
- D-arabitol degradation: 1, 1
- Starch and sucrose metabolism: 1, 4
- bombykol biosynthesis: 1, 1
- NAD/NADH phosphorylation and dephosphorylation: 1, 2
- Atrazine degradation: 1, 1
- Histidine metabolism: 1, 1
- ethanolamine utilization: 1, 0
- beta-alanine biosynthesis II: 1, 1
- reductive acetyl coenzyme A pathway I (homoacetogenic bacteria): 1, 1
- NADH repair: 1, 1
- N6-L-threonylcarbamoyladenosine37-modified tRNA biosynthesis: 1, 1
- oxalate degradation V: 1, 1
- sulfoacetate degradation: 1, 1
- pyruvate fermentation to (S)-acetoin: 1, 2
- toluene degradation IV (aerobic) (via catechol): 1, 1
- incomplete reductive TCA cycle: 1, 1
- nitrate reduction III (dissimilatory): 1, 1
- sulfoacetaldehyde degradation III: 1, 1
- linuron degradation: 1, 2
- caffeine degradation III (bacteria, via demethylation): 1, 1
- Nicotinate and nicotinamide metabolism: 1, 2
- chitin degradation I (archaea): 1, 1
- 4-oxopentanoate degradation: 1, 2
- glycerophosphodiester degradation: 1, 1
- jadomycin biosynthesis: 1, 1
- L-tryptophan degradation VIII (to tryptophol): 1, 1
- cyanide detoxification II: 1, 1
- putrescine degradation III: 1, 1
- glycine biosynthesis III: 1, 1
- indole-3-acetate biosynthesis II: 1, 1
- octopine degradation: 1, 1
- phenol degradation I (aerobic): 1, 1
- UDP-alpha-D-glucuronate biosynthesis (from myo-inositol): 1, 1
- oleate beta-oxidation (thioesterase-dependent, yeast): 1, 1
- 2-isopropylphenol degradation: 1, 1
- superpathway of coenzyme A biosynthesis I (bacteria): 1, 0
- UDP-alpha-D-xylose biosynthesis: 1, 1
- D-sorbitol degradation I: 1, 1
- terrequinone A biosynthesis: 1, 1
- mannitol degradation II: 1, 1
- S-methyl-5'-thioadenosine degradation II: 1, 3
- C20 prostanoid biosynthesis: 1, 1
- 4-nitrobenzoate degradation: 1, 1
- choline-O-sulfate degradation: 1, 1
- anthranilate degradation II (aerobic): 1, 3
- pseudouridine degradation: 1, 2
- methylglyoxal degradation V: 1, 1
- oleate biosynthesis II (animals and fungi): 1, 1
- L-alanine biosynthesis I: 1, 2
- dimethyl sulfide degradation II (oxidation): 1, 1
- peramine biosynthesis: 1, 2
- pyrimidine nucleobases salvage II: 1, 1
- 1,3-propanediol biosynthesis (engineered): 1, 12
- D-serine metabolism: 1, 1
- glutaminyl-tRNAgln biosynthesis via transamidation: 1, 1
- 1,3-dimethylbenzene degradation to 3-methylbenzoate: 1, 1
- cis-zeatin biosynthesis: 1, 1
- L-lysine degradation IV: 1, 1
- C5-Branched dibasic acid metabolism: 1, 4
- phenylethylamine degradation I: 1, 1
- sphingolipid biosynthesis (yeast): 1, 1
- homofuraneol biosynthesis: 1, 1
- dapdiamides biosynthesis: 1, 1
- 2-oxoisovalerate decarboxylation to isobutanoyl-CoA: 1, 1
- stephacidin A biosynthesis: 1, 1
- cholesterol biosynthesis I: 1, 2
- L-lysine degradation XI (mammalian): 1, 1
- methyl tert-butyl ether degradation: 1, 3
- uracil degradation III: 1, 1
- ppGpp biosynthesis: 1, 1
- pyrimidine deoxyribonucleosides salvage: 1, 0
- glycine betaine biosynthesis I (Gram-negative bacteria): 1, 1
- superpathway of glycerol degradation to 1,3-propanediol: 1, 1
- L-ascorbate biosynthesis V: 1, 1
- docosahexaenoate biosynthesis I (lower eukaryotes): 1, 1
- pyruvate fermentation to ethanol II: 1, 1
- superpathway of betalain biosynthesis: 1, 1
- trans-4-hydroxy-L-proline degradation II: 1, 1
- polyethylene terephthalate degradation: 1, 2
- formate to nitrite electron transfer: 1, 1
- 1,4-dichlorobenzene degradation: 1, 1
- ascorbate recycling (cytosolic): 1, 1
- fatty acid beta-oxidation V (unsaturated, odd number, di-isomerase-dependent): 1, 1
- naphthalene degradation (anaerobic): 1, 1
- tetrahydromethanopterin biosynthesis: 1, 1
- pyrimidine deoxyribonucleotides dephosphorylation: 1, 1
- N-acetylglucosamine degradation II: 1, 1
- tRNA-uridine 2-thiolation (mammalian mitochondria): 1, 2
- hypotaurine degradation: 1, 7
- L-carnitine degradation II: 1, 1
- 4-hydroxymandelate degradation: 1, 1
- D-galactose degradation II: 1, 2
- coumestrol biosynthesis: 1, 4
- pyridoxal 5'-phosphate salvage II (plants): 1, 1
- FR-900098 and FR-33289 antibiotics biosynthesis: 1, 2
- oleate beta-oxidation (isomerase-dependent, yeast): 1, 1
- superpathway of pyridoxal 5'-phosphate biosynthesis and salvage: 1, 1
- ferrichrome A biosynthesis: 1, 1
- purine ribonucleosides degradation: 1, 2
- nitrate reduction IX (dissimilatory): 1, 1
- glycerol-3-phosphate shuttle: 1, 1
- Sesquiterpenoid and triterpenoid biosynthesis: 1, 1
- L-valine degradation II: 1, 1
- harzianum A and trichodermin biosynthesis: 1, 2
- formaldehyde assimilation III (dihydroxyacetone cycle): 1, 1
- 2-amino-3-hydroxycyclopent-2-enone biosynthesis: 1, 1
- vindoline and vinblastine biosynthesis: 1, 1
- fatty acid elongation -- saturated: 1, 1
- L-arginine degradation IV (arginine decarboxylase/agmatine deiminase pathway): 1, 3
- superpathway of fucose and rhamnose degradation: 1, 7
- histamine degradation: 1, 1
- trehalose degradation I (low osmolarity): 1, 1
- nicotine degradation I (pyridine pathway): 1, 1
- heparin degradation: 1, 1
- L-arginine degradation VII (arginase 3 pathway): 1, 1
- NADPH repair (prokaryotes): 1, 1
- Valine, leucine and isoleucine biosynthesis: 1, 2
- linoleate biosynthesis I (plants): 1, 1
- phosphatidylcholine biosynthesis V: 1, 1
- glycogen degradation I: 1, 1
- aldoxime degradation: 1, 1
- Steroid hormone biosynthesis: 1, 1
- C4 photosynthetic carbon assimilation cycle, NAD-ME type: 1, 1
- deacetylcephalosporin C biosynthesis: 1, 2
- pentalenolactone biosynthesis: 1, 2
- salicylate degradation III: 1, 1
- superpathway of L-arginine and L-ornithine degradation: 1, 1
- serotonin degradation: 1, 1
- 4-aminobutanoate degradation III: 1, 3
- mannitol cycle: 1, 1
- pentose phosphate pathway (non-oxidative branch): 1, 1
- UREA CYCLE: 1, 1
- pyrimidine deoxyribonucleotides biosynthesis from CTP: 1, 0
- ribose phosphorylation: 1, 2
- GABA shunt: 1, 2
- allantoin degradation IV (anaerobic): 1, 1
- queuosine biosynthesis II (queuine salvage): 1, 1
- cholesterol degradation to androstenedione II (cholesterol dehydrogenase): 1, 2
- D-malate degradation: 1, 1
- elloramycin biosynthesis: 1, 1
- glycine biosynthesis II: 1, 1
- flavin biosynthesis III (fungi): 1, 1
- acrylate degradation: 1, 1
- palmitoleate biosynthesis I (from (5Z)-dodec-5-enoate): 1, 1
- sulfate activation for sulfonation: 1, 1
- L-isoleucine degradation II: 1, 1
- xylitol degradation: 1, 1
- S-methyl-5-thio-alpha-D-ribose 1-phosphate degradation II: 1, 1
- homoglutathione biosynthesis: 1, 1
- Ascorbate and aldarate metabolism: 1, 3
- glyoxylate assimilation: 1, 2
- bassianin and desmethylbassianin biosynthesis: 1, 2
- chitin degradation II (Vibrio): 1, 1
- alpha-cyclopiazonate detoxification: 1, 3
- glutathione-peroxide redox reactions: 1, 1
- mevalonate degradation: 1, 1
- L-dopa degradation: 1, 1
- dolichol and dolichyl phosphate biosynthesis: 1, 2
- gentisate degradation II: 1, 5
- fusicoccin A biosynthesis: 1, 1
- superpathway of L-methionine biosynthesis (by sulfhydrylation): 1, 1
- pyrimidine nucleobases salvage I: 1, 1
- vitamin E biosynthesis (tocopherols): 1, 3
- dehydro-D-arabinono-1,4-lactone biosynthesis: 1, 1
- pyrimidine ribonucleosides salvage II: 1, 1
- D-arabinose degradation II: 1, 1
- cardiolipin biosynthesis II: 1, 1
- NAD phosphorylation and dephosphorylation: 1, 2
- neurosporaxanthin biosynthesis: 1, 1
- acetylaszonalenin biosynthesis: 1, 1
- Phenylalanine, tyrosine and tryptophan biosynthesis: 1, 1
- ascorbate glutathione cycle: 1, 1
- superpathway of unsaturated fatty acids biosynthesis (E. coli): 1, 1
- Butanoate metabolism: 1, 1
- pyrimidine ribonucleosides salvage III: 1, 1
- L-fucose degradation II: 1, 1
- sphingolipid biosynthesis (mammals): 1, 1
- 4-aminobutanoate degradation V: 1, 1
- L-threonine degradation III (to methylglyoxal): 1, 3
- L-arginine biosynthesis II (acetyl cycle): 1, 1
- adenine and adenosine salvage III: 1, 1
- phosphinothricin tripeptide biosynthesis: 1, 1
- D-gluconate degradation: 1, 1
- D-galactarate degradation I: 1, 2
- sucrose degradation V (sucrose alpha-glucosidase): 1, 1
- L-glutamate biosynthesis IV: 1, 1
- nicotine biosynthesis: 1, 0
- heme a biosynthesis: 1, 1
- thiamine salvage II: 1, 1
- tetracycline resistance: 1, 2
- L-methionine degradation I (to L-homocysteine): 1, 1
- 5'-deoxyadenosine degradation I: 1, 1
- ethanol degradation I: 1, 1
- prenylated FMNH2 biosynthesis: 1, 2
- superpathway of hexuronide and hexuronate degradation: 1, 1
- spermine and spermidine degradation II: 1, 1
- atrazine degradation I (aerobic): 1, 1
- candicidin biosynthesis: 1, 1
- atromentin biosynthesis: 1, 1
- Carbon fixation pathways in prokaryotes: 1, 1
- sorgoleone biosynthesis: 1, 1
- gamma-butyrobetaine degradation: 1, 1
- pyrimidine deoxyribonucleotides de novo biosynthesis IV: 1, 0
- (3S)-diazinane-3-carboxylate biosynthesis: 1, 1
- arachidonate biosynthesis IV (8-detaturase, lower eukaryotes): 1, 1
- protein N-glycosylation processing of proteins targeted for retention in cellular organelles (cis-Golgi, yeast): 1, 1
- ethylene biosynthesis IV (engineered): 1, 2
- coniferin metabolism: 1, 1
- 2-oxobutanoate degradation I: 1, 4
- reactive oxygen species degradation: 1, 1
- isoflavonoid biosynthesis II: 1, 1
- sulfur disproportionation I (anaerobic): 1, 1
- spermidine biosynthesis I: 1, 1
- lactose degradation III: 1, 3
- 4-nitrophenol degradation II: 1, 1
- indole-3-acetate biosynthesis III (bacteria): 1, 1
- norspermidine biosynthesis: 1, 1
- Limonene and pinene degradation: 1, 3
- Methane metabolism: 1, 1
- D-galactose degradation I (Leloir pathway): 1, 1
- L-threonine degradation V: 1, 3
- acetoin degradation: 1, 2
- aspartate superpathway: 1, 0
- L-dopa and L-dopachrome biosynthesis: 1, 2
- trans-3-hydroxy-L-proline degradation: 1, 1
- aerobactin biosynthesis: 1, 1
- 3-chlorocatechol degradation I (ortho): 1, 1
- 1,8-cineole degradation: 1, 1
- S-methyl-5'-thioadenosine degradation III: 1, 1
- icosapentaenoate biosynthesis VI (fungi): 1, 1
- purine nucleotides degradation II (aerobic): 1, 1
- cis-vaccenate biosynthesis: 1, 1
- methanol oxidation to formaldehyde II: 1, 2
- sulfoquinovose degradation I: 1, 1
- L-methionine degradation III: 1, 1
- ajmaline and sarpagine biosynthesis: 1, 2
- adenine salvage: 1, 1
- oxalate degradation VI: 1, 1
- isopenicillin N biosynthesis: 1, 13
- Styrene degradation: 1, 1
- Riboflavin metabolism: 1, 0
- salidroside biosynthesis: 1, 1
- phospholipid remodeling (phosphatidylcholine, yeast): 1, 1
- thiamine salvage III: 1, 1
- Nitrogen metabolism: 1, 1
- 3-(4-sulfophenyl)butanoate degradation: 1, 1
- sporopollenin precursors biosynthesis: 1, 2
- 2-nitrophenol degradation: 1, 1
- adenine and adenosine salvage V: 1, 1
- capsaicin biosynthesis: 1, 1
- beta-alanine biosynthesis IV: 1, 1
- superpathway of aromatic compound degradation via 3-oxoadipate: 1, 2
- arachidonate metabolites biosynthesis: 1, 1
- gallate degradation II: 1, 1
- (+)-camphor degradation: 1, 2
- dimethyl sulfide degradation I: 1, 3
- dehydroscoulerine biosynthesis: 1, 1
- 10-trans-heptadecenoyl-CoA degradation (MFE-dependent, yeast): 1, 1
- esculetin biosynthesis: 1, 1
- 3-chlorotoluene degradation II: 1, 1
- Primary bile acid biosynthesis: 1, 1
- cellulose degradation II (fungi): 1, 1
- Amino sugar and nucleotide sugar metabolism: 1, 1
- inosine 5'-phosphate degradation: 1, 1
- indole glucosinolate activation (intact plant cell): 1, 1
- all-trans-decaprenyl diphosphate biosynthesis: 1, 1
- tRNA splicing I: 1, 1
- L-phenylalanine degradation III: 1, 1
- beta-Alanine metabolism: 1, 7
- cholesterol biosynthesis III (via desmosterol): 1, 1
- diphthamide biosynthesis II (eukaryotes): 1, 1
- urea degradation II: 1, 2
- 1,4-dimethylbenzene degradation to 4-methylbenzoate: 1, 1
- L-tryptophan degradation X (mammalian, via tryptamine): 1, 1
- ethylene biosynthesis II (microbes): 1, 2
- L-arginine degradation VIII (arginine oxidase pathway): 1, 1
- juvenile hormone III biosynthesis I: 1, 1
- L-asparagine degradation III (mammalian): 1, 1
- very long chain fatty acid biosynthesis I: 1, 1
- glycine biosynthesis IV: 1, 2
- nitrilotriacetate degradation: 1, 1
- leukotriene biosynthesis: 1, 1
- mandelate degradation I: 1, 1
- glutathione-mediated detoxification I: 1, 2
- 4-toluenecarboxylate degradation: 1, 1
- dissimilatory sulfate reduction I (to hydrogen sufide)): 1, 1
- Tryptophan metabolism: 1, 1
- taurine biosynthesis I: 1, 1
- L-asparagine biosynthesis II: 1, 1
- 4-amino-2-methyl-5-diphosphomethylpyrimidine biosynthesis: 1, 1
- 3-phenylpropanoate degradation: 1, 1
- vitamin B6 degradation: 1, 1
- fusaric acid biosynthesis: 1, 3
- Folate biosynthesis: 1, 1
- indole glucosinolate activation (herbivore attack): 1, 1
- lyngbyatoxin biosynthesis: 1, 1
- K-252 biosynthesis: 1, 1
- Retinol metabolism: 1, 4
- 2-methylcitrate cycle I: 1, 1
- hemoglobin degradation: 1, 1
- isopropylamine degradation: 1, 2
- tetrapyrrole biosynthesis II (from glycine): 1, 2
- L-homoserine biosynthesis: 1, 1
- oxalate biosynthesis: 1, 1
- geranylgeranyl diphosphate biosynthesis: 1, 1
- inosine-5'-phosphate biosynthesis II: 1, 1
- L-glutamate biosynthesis III: 1, 1
- drosopterin and aurodrosopterin biosynthesis: 1, 1
- L-carnitine degradation I: 1, 1
- Caprolactam degradation: 1, 1
- tetracenomycin C biosynthesis: 1, 1
- Exchange reactions: 1, 0

Biomass reaction biomass formation: 0.04 part of biomass + 0.25 part of biomass + 0.0001 part of biomass + 0.01 part of biomass + 104 H2O + 0.45 part of biomass + 0.08 part of biomass + 0.035 part of biomass => biomass